Pathway: Oxidative phosphorylation - Candidatus Nitrosocosmicus oleophilus
KEGG pathway taa00190
Organism: Candidatus Nitrosocosmicus oleophilus (Prokaryotes > Archaea > Nitrososphaerota > Nitrosocosmicus)
Projected from a reference pathway through KEGG orthologs, so not all of it need apply to this organism.
Class: Metabolism > Energy metabolism

## Reactions
  Succinate + Quinone => Fumarate + Hydroquinone. Quinone + Succinate <=> Hydroquinone + Fumarate (R02164, EC 1.3.5.1). Catalysed by succinate dehydrogenase flavoprotein subunit: sdhA_1 (NMY3_00189), frdA (NMY3_00944); succinate dehydrogenase iron-sulfur subunit: frdB (NMY3_00947); succinate dehydrogenase cytochrome b subunit: NMY3_00945; succinate dehydrogenase membrane anchor subunit: NMY3_00946.
  Ubiquinone + NADH + H+ => Ubiquinol + NAD+. Ubiquinone + NADH + H+ + 4 H+ <=> Ubiquinol + NAD+ + 4 H+ (R11945, EC 7.1.1.2). Catalysed by NADH-quinone oxidoreductase subunit A: ndhC (NMY3_02142); NADH-quinone oxidoreductase subunit B: ndhK (NMY3_02143); NADH-quinone oxidoreductase subunit H: nuoH (NMY3_02146); NADH-quinone oxidoreductase subunit I: nuoI (NMY3_02147); NADH-quinone oxidoreductase subunit K: nuoK (NMY3_02149); NADH-quinone oxidoreductase subunit L: nuoL (NMY3_02151); NADH-quinone oxidoreductase subunit N: nuoN (NMY3_02152).

## Other genes on the map
  NMY3_00507: NADH dehydrogenase-like protein [K03885; EC 1.6.5.9]
  NMY3_01314: NADH dehydrogenase-like protein [K03885; EC 1.6.5.9]
  petB (NMY3_03555): Cytochrome b6 [K00412]
  ctaB_1 (NMY3_02985): Protoheme IX farnesyltransferase [K02257; EC 2.5.1.141]
  ctaB_2 (NMY3_03721): Protoheme IX farnesyltransferase [K02257; EC 2.5.1.141]
  ctaD (NMY3_01258): Cytochrome c oxidase subunit 1 [K02274; EC 7.1.1.9]
  coxM (NMY3_01257): Alternative cytochrome c oxidase subunit 2 [K02275; EC 7.1.1.9]
  ntpA (NMY3_02738): V-type sodium ATPase catalytic subunit A [K02117; EC 7.1.2.2, 7.2.2.1]
  ntpB (NMY3_02737): V-type sodium ATPase subunit B [K02118]
  NMY3_02740: V-type ATP synthase subunit C [K02119]
  atpD (NMY3_02736): V-type ATP synthase subunit D [K02120]
  NMY3_02741: V-type ATP synthase subunit E [K02121]
  NMY3_02739: V-type ATP synthase subunit F [K02122]
  NMY3_02734: hypothetical protein [K02107]
  NMY3_02733: V-type ATP synthase subunit I [K02123]
  NMY3_02742: V-type ATP synthase subunit K [K02124]
  ppa (NMY3_02947): Inorganic pyrophosphatase [K01507; EC 3.6.1.1]

## Compounds on the reference map, across all species
H2O; ATP; NAD+; NADH; Oxygen; ADP; Orthophosphate; Diphosphate; Succinate; H+; Fumarate; Triphosphate

## Modules complete in this genome
  Succinate dehydrogenase, prokaryotes (M00149)
  V/A-type ATPase, prokaryotes (M00159)
